AGORA2 Collinsella aerofaciens ERR2230127: Glycolysis/gluconeogenesis
Organism: Collinsella aerofaciens ERR2230127
26 reactions and 24 genes.

1. alcohol dehydrogenase (ethanol), EC 1.1.1.1, 1.1.1.71
   Ethanol + Nicotinamide adenine dinucleotide <=> Acetaldehyde + proton + Nicotinamide adenine dinucleotide - reduced  (cytosol)
   Genes: ERR2230127.contigs.RAST.CDS.266 or ERR2230127.contigs.RAST.CDS.1929

2. Aldehyde Dehydrogenase (Acetaldehyde, NAD), EC 1.2.1.3, 1.2.1.5
   Acetaldehyde + Water + Nicotinamide adenine dinucleotide => Acetate + 2 proton + Nicotinamide adenine dinucleotide - reduced  (cytosol)
   Genes: ERR2230127.contigs.RAST.CDS.265 or ERR2230127.contigs.RAST.CDS.248

3. Acetyl Coenzyme A Synthetase, EC 6.2.1.1
   Acetate + ATP + Coenzyme A => Acetyl-CoA + AMP + Diphosphate  (cytosol)

4. Enolase, EC 4.2.1.11
   D-Glycerate 2-phosphate <=> Water + Phosphoenolpyruvate  (cytosol)
   Genes: ERR2230127.contigs.RAST.CDS.410

5. Pyruvate Kinase, EC 2.7.1.40
   ADP + proton + Phosphoenolpyruvate => ATP + Pyruvate  (cytosol)
   Genes: ERR2230127.contigs.RAST.CDS.1523

6. L-Lactate Dehydrogenase, EC 1.1.1.27
   L-lactate + Nicotinamide adenine dinucleotide <=> proton + Nicotinamide adenine dinucleotide - reduced + Pyruvate  (cytosol)
   Genes: ERR2230127.contigs.RAST.CDS.1745 or ERR2230127.contigs.RAST.CDS.360

7. Pyruvate,phosphate dikinase., EC 2.7.9.1
   ATP + hydrogenphosphate + Pyruvate => AMP + proton + Phosphoenolpyruvate + Diphosphate  (cytosol)
   Genes: ERR2230127.contigs.RAST.CDS.1910

8. fructose-1-phosphate kinase, EC 2.7.1.56
   ATP + D-Fructose 1-phosphate => ADP + D-Fructose 1,6-bisphosphate + proton  (cytosol)
   Genes: (ERR2230127.contigs.RAST.CDS.1314 or ERR2230127.contigs.RAST.CDS.56) and unknown gene

9. Fructose-Bisphosphate Aldolase, EC 4.1.2.13
   D-Fructose 1,6-bisphosphate <=> Dihydroxyacetone phosphate + Glyceraldehyde 3-phosphate  (cytosol)
   Genes: ERR2230127.contigs.RAST.CDS.218

10. Triose-Phosphate Isomerase, EC 5.3.1.1
   Dihydroxyacetone phosphate <=> Glyceraldehyde 3-phosphate  (cytosol)
   Genes: ERR2230127.contigs.RAST.CDS.948

11. Glyceraldehyde-3-Phosphate Dehydrogenase, EC 1.2.1.12, 1.2.1.59
   Glyceraldehyde 3-phosphate + Nicotinamide adenine dinucleotide + hydrogenphosphate <=> 3-Phospho-D-glyceroyl phosphate + proton + Nicotinamide adenine dinucleotide - reduced  (cytosol)
   Genes: ERR2230127.contigs.RAST.CDS.946

12. Acylphosphatase, EC 3.6.1.7
   3-Phospho-D-glyceroyl phosphate + Water => 3-Phospho-D-glycerate + proton + hydrogenphosphate  (cytosol)
   Genes: ERR2230127.contigs.RAST.CDS.973

13. Phosphoglycerate Kinase, EC 2.7.2.3
   3-Phospho-D-glycerate + ATP <=> 3-Phospho-D-glyceroyl phosphate + ADP  (cytosol)
   Genes: ERR2230127.contigs.RAST.CDS.947

14. Phosphoglycerate Mutase, EC 5.4.2.1, 5.4.2.11, 5.4.2.12
   D-Glycerate 2-phosphate <=> 3-Phospho-D-glycerate  (cytosol)
   Genes: ERR2230127.contigs.RAST.CDS.949

15. Fructose-Bisphosphatase, EC 3.1.3.11
   D-Fructose 1,6-bisphosphate + Water => D-Fructose 6-phosphate + hydrogenphosphate  (cytosol)
   Genes: ERR2230127.contigs.RAST.CDS.780

16. beta-D-Glucose 6-phosphate ketol-isomerase, EC 5.3.1.9
   beta-D-glucose 6-phosphate <=> D-Fructose 6-phosphate  (cytosol)
   Genes: ERR2230127.contigs.RAST.CDS.994

17. Phosphofructokinase, EC 2.7.1.11
   ATP + D-Fructose 6-phosphate => ADP + D-Fructose 1,6-bisphosphate + proton  (cytosol)
   Genes: ERR2230127.contigs.RAST.CDS.1260

18. Glucose-6-Phosphate Isomerase, EC 5.3.1.9
   D-Glucose 6-phosphate <=> D-Fructose 6-phosphate  (cytosol)
   Genes: ERR2230127.contigs.RAST.CDS.994

19. aldose 1-epimerase (glucose), reversible, EC 5.1.3.3
   beta D-glucose <=> D-glucose  (cytosol)
   Genes: ERR2230127.contigs.RAST.CDS.1332

20. Hexokinase (D-Glucose:ATP), EC 2.7.1.1, 2.7.1.2
   ATP + D-glucose => ADP + D-Glucose 6-phosphate + proton  (cytosol)
   Genes: ERR2230127.contigs.RAST.CDS.436

21. alpha-D-Glucose 6-phosphate ketol-isomerase, EC 5.3.1.9
   D-Glucose 6-phosphate <=> beta-D-glucose 6-phosphate  (cytosol)
   Genes: ERR2230127.contigs.RAST.CDS.994

22. Phosphoglucomutase, EC 5.4.2.2, 5.4.2.5, 5.4.2.8
   D-Glucose 1-phosphate <=> D-Glucose 6-phosphate  (cytosol)

23. glucose-1-phosphate adenylyltransferase, EC 2.7.7.27
   ATP + D-Glucose 1-phosphate + proton => ADP alpha-D-glucoside(2-) + Diphosphate  (cytosol)
   Genes: ERR2230127.contigs.RAST.CDS.658 and ERR2230127.contigs.RAST.CDS.657

24. ATPD-glucose 6-phosphotransferase, EC 2.7.1.1
   ATP + beta D-glucose => ADP + beta-D-glucose 6-phosphate + proton  (cytosol)
   Genes: ERR2230127.contigs.RAST.CDS.436

25. Phosphofructokinase, EC 2.7.1.11
   ATP + D-Tagatose 6-phosphate => ADP + proton + D-Tagatose 1,6-biphosphate  (cytosol)
   Genes: (unknown gene and (ERR2230127.contigs.RAST.CDS.1314 or ERR2230127.contigs.RAST.CDS.56)) or ERR2230127.contigs.RAST.CDS.1260

26. D-Glyceraldehyde:NAD+ Oxidoreductase Ec:1.2.1.3
   D-Glyceraldehyde + Water + Nicotinamide adenine dinucleotide <=> D-glycerate + 2 proton + Nicotinamide adenine dinucleotide - reduced  (cytosol)
   Genes: ERR2230127.contigs.RAST.CDS.265 or ERR2230127.contigs.RAST.CDS.248